Mitochondrial pyruvate metabolism

Organism: Oryza longistaminata
Source: Plant Reactome R-OLO-1119351; GO: pyruvate catabolic process (GO:0042867)

Inferred computationally, by protein orthology, from the curated rice pathway; names of forms and residue numbers follow that pathway's proteins.

Part of: Generation of precursor metabolites and energy

Steps:

Step 1: pyruvate + CoA-SH + NAD+ => acetyl-CoA + CO2 + NADH + H+
Reaction: PYR + CoA-SH + NAD+ -> Ac-CoA + CO2 + NADH + H+
Takes place in: mitochondrial matrix
Enzyme or catalyst: PDH complex, obsolete pyruvate dehydrogenase activity
Where:
  PYR = pyruvate
  CoA-SH = coenzyme A(4-)
  Ac-CoA = acetyl-CoA(4-)
  PDH complex = complex of 12 LPD E3:FAD complex, 20 PDH E1 heterotetramer, 20 PDH E2 trimer
  LPD E3:FAD complex = complex of FAD, LPDE3-1 (LOC_OS01G22520.1) (AMDW01075951.1_FG002)
  PDH E1 heterotetramer = complex of 2 Ghost homologue of PDHE1A, 2 Ghost homologue of PDHE1B, 2 FAD
  PDH E2 trimer = complex of 3 Ghost homologue of PDHE2
Leads on, in another pathway, to: oxaloacetate + acetyl-CoA + H2O => citrate + CoA-SH (in TCA cycle (plant))

Genes (1): AMDW01075951.1_FG002